Pathway: Amino sugar and nucleotide sugar metabolism - Stenotrophomonas aracearum
KEGG pathway sarc00520
Organism: Stenotrophomonas aracearum (Prokaryotes > Bacteria > other Gammaproteobacteria > Stenotrophomonas)
Projected from a reference pathway through KEGG orthologs, so not all of it need apply to this organism.
Only part of this genome's gene assignments is listed here.
Class: Metabolism > Glycan biosynthesis and metabolism

UDP-MurNAc biosynthesis, Fru-6P => UDP-MurNAc (module M00995, complete in this genome)
1. D-Fructose 6-phosphate => D-Glucosamine 6-phosphate. Reaction R00768.
2. D-Glucosamine 6-phosphate <=> alpha-D-Glucosamine 1-phosphate. alpha-D-Glucosamine 1-phosphate <=> D-Glucosamine 6-phosphate (R02060, EC 5.4.2.10). Catalysed by phosphoglucosamine mutase: glmM (PDM28_13205).
3. alpha-D-Glucosamine 1-phosphate => N-Acetyl-alpha-D-glucosamine 1-phosphate. Acetyl-CoA + alpha-D-Glucosamine 1-phosphate <=> CoA + N-Acetyl-alpha-D-glucosamine 1-phosphate (R05332, EC 2.3.1.157). Catalysed by bifunctional UDP-N-acetylglucosamine pyrophosphorylase / glucosamine-1-phosphate N-acetyltransferase: glmU (PDM28_16430).
4. N-Acetyl-alpha-D-glucosamine 1-phosphate => UDP-N-acetyl-alpha-D-glucosamine. UTP + N-Acetyl-alpha-D-glucosamine 1-phosphate <=> Diphosphate + UDP-N-acetyl-alpha-D-glucosamine (R00416, EC 2.7.7.23). Catalysed by bifunctional UDP-N-acetylglucosamine pyrophosphorylase / glucosamine-1-phosphate N-acetyltransferase: glmU.
5. UDP-N-acetyl-alpha-D-glucosamine => UDP-N-acetyl-3-(1-carboxyvinyl)-D-glucosamine. Phosphoenolpyruvate + UDP-N-acetyl-alpha-D-glucosamine <=> UDP-N-acetyl-3-(1-carboxyvinyl)-D-glucosamine + Orthophosphate (R00660, EC 2.5.1.7). Catalysed by UDP-N-acetylglucosamine 1-carboxyvinyltransferase: murA (PDM28_05150).
6. UDP-N-acetyl-3-(1-carboxyvinyl)-D-glucosamine => UDP-N-acetylmuramate. UDP-N-acetylmuramate + NAD+ <=> UDP-N-acetyl-3-(1-carboxyvinyl)-D-glucosamine + NADH + H+ (R03191, EC 1.3.1.98). Catalysed by UDP-N-acetylmuramate dehydrogenase: murB (PDM28_08150). Alternatively: UDP-N-acetylmuramate + NADP+ <=> UDP-N-acetyl-3-(1-carboxyvinyl)-D-glucosamine + NADPH + H+ (R03192, EC 1.3.1.98). Catalysed by UDP-N-acetylmuramate dehydrogenase: murB.

UDP-Glc biosynthesis, Glc => UDP-Glc (module M00549, complete in this genome)
1. alpha-D-Glucose => alpha-D-Glucose 6-phosphate. ATP + alpha-D-Glucose <=> ADP + alpha-D-Glucose 6-phosphate (R01786, EC 2.7.1.2). Catalysed by glucokinase: glk (PDM28_07500).
2. alpha-D-Glucose 6-phosphate <=> D-Glucose 1-phosphate. D-Glucose 1-phosphate <=> alpha-D-Glucose 6-phosphate (R00959, EC 5.4.2.2). Catalysed by phosphomannomutase / phosphoglucomutase: PDM28_01885.
3. D-Glucose 1-phosphate <=> UDP-glucose. UTP + D-Glucose 1-phosphate <=> Diphosphate + UDP-glucose (R00289, EC 2.7.7.9). Catalysed by UTP--glucose-1-phosphate uridylyltransferase: galU (PDM28_08045).

UDP-MurNAc biosynthesis, anhMurNAc => UDP-MurNAc (module M00996, complete in this genome)
1. 1,6-Anhydro-N-acetyl-beta-muramate => N-Acetylmuramic acid 6-phosphate. Reaction R12755.
2. N-Acetylmuramic acid 6-phosphate => N-Acetylmuramate. N-Acetylmuramic acid 6-phosphate + H2O <=> N-Acetylmuramate + Orthophosphate (R11785, EC 3.1.3.105). Catalysed by N-acetyl-D-muramate 6-phosphate phosphatase: PDM28_12665.
3. N-Acetylmuramate => N-Acetylmuramic acid alpha-1-phosphate. N-Acetylmuramate + ATP <=> N-Acetylmuramic acid alpha-1-phosphate + ADP (R11024, EC 2.7.1.221). Catalysed by N-acetylmuramate 1-kinase: PDM28_05200.
4. N-Acetylmuramic acid alpha-1-phosphate => UDP-N-acetylmuramate. Reaction R11025.

Further reactions
  D-Mannose 6-phosphate <=> D-Mannose 1-phosphate (R01818, EC 5.4.2.8). Catalysed by phosphomannomutase / phosphoglucomutase: PDM28_01885.
  N-Acetyl-D-glucosamine 6-phosphate => D-Glucosamine 6-phosphate. N-Acetyl-D-glucosamine 6-phosphate + H2O <=> D-Glucosamine 6-phosphate + Acetate (R02059, EC 3.5.1.25). Catalysed by N-acetylglucosamine-6-phosphate deacetylase: nagA (PDM28_16045), nagA (PDM28_18075).
  N-Acetyl-D-glucosamine => N-Acetyl-alpha-D-glucosamine 1-phosphate. N-Acetyl-D-glucosamine + ATP <=> N-Acetyl-alpha-D-glucosamine 1-phosphate + ADP (R08968, EC 2.7.1.162, 2.7.1.-). Catalysed by N-acetylmuramate 1-kinase: PDM28_05200.
  Chitobiose => N-Acetyl-D-glucosamine. Chitobiose + H2O <=> 2 N-Acetyl-D-glucosamine (R00022, EC 3.2.1.52). Catalysed by beta-N-acetylhexosaminidase: nagZ (PDM28_13905).
  alpha-D-Glucose 6-phosphate <=> beta-D-Fructose 6-phosphate (R02740, EC 5.3.1.9). Catalysed by glucose-6-phosphate isomerase: pgi (PDM28_07455).
  alpha-D-Glucose 6-phosphate <=> D-Fructose 6-phosphate (R13199, EC 5.3.1.9). Catalysed by glucose-6-phosphate isomerase: pgi.
  D-Glucose 1-phosphate => dTDP-glucose. dTTP + D-Glucose 1-phosphate <=> Diphosphate + dTDP-glucose (R02328, EC 2.7.7.24). Catalysed by glucose-1-phosphate thymidylyltransferase: rfbA (PDM28_02925).

Modules complete in this genome
  UDP-Glc biosynthesis, Glc => UDP-Glc (M00549)
  UDP-GlcNAc biosynthesis, prokaryotes, Fru-6P => UDP-GlcNAc (M00909)
  UDP-MurNAc biosynthesis, Fru-6P => UDP-MurNAc (M00995)
  UDP-MurNAc biosynthesis, anhMurNAc => UDP-MurNAc (M00996)
  GDP-Man biosynthesis, Fru-6P => GDP-Man (M01000)
